Pathway: Thiamine metabolism - Paraurantiacibacter namhicola
KEGG pathway anh00730
Organism: Paraurantiacibacter namhicola (Prokaryotes > Bacteria > Alphaproteobacteria > Paraurantiacibacter)
Derived from the reference map by orthology, which does not show that the pathway is active here.
Class: Metabolism > Metabolism of cofactors and vitamins

Thiamine biosynthesis, prokaryotes, AIR (+ DXP/tyrosine) => TMP/TPP (module M00127, partly present)
1. Sulfur-carrier protein => Adenylyl-[sulfur-carrier protein]. Reaction R07459. No gene is listed for this step.
2. Adenylyl-[sulfur-carrier protein] => Thiocarboxy-[sulfur-carrier protein]. Reaction R07461. No gene is listed for this step.
3. New starting compound: L-Tyrosine => Iminoglycine. Reaction R10246. No gene is listed for this step.
4. 1-Deoxy-D-xylulose 5-phosphate + Iminoglycine + Thiocarboxy-[sulfur-carrier protein] => 2-[(2R,5Z)-2-Carboxy-4-methylthiazol-5(2H)-ylidene]ethyl phosphate. 1-Deoxy-D-xylulose 5-phosphate + Iminoglycine + Thiocarboxy-[sulfur-carrier protein] <=> 2-[(2R,5Z)-2-Carboxy-4-methylthiazol-5(2H)-ylidene]ethyl phosphate + Sulfur-carrier protein + 2 H2O (R10247, EC 2.8.1.10). Catalysed by thiazole synthase: thiG (A6F65_00462).
5. 2-[(2R,5Z)-2-Carboxy-4-methylthiazol-5(2H)-ylidene]ethyl phosphate => 2-(2-Carboxy-4-methylthiazol-5-yl)ethyl phosphate. Reaction R09977. No gene is listed for this step.
6. New starting compound: Aminoimidazole ribotide => 4-Amino-2-methyl-5-(phosphooxymethyl)pyrimidine. Aminoimidazole ribotide + S-Adenosyl-L-methionine <=> 4-Amino-2-methyl-5-(phosphooxymethyl)pyrimidine + 5'-Deoxyadenosine + L-Methionine + Formate + CO (R03472, EC 4.1.99.17). Catalysed by phosphomethylpyrimidine synthase: thiC (A6F65_00949).
7. 4-Amino-2-methyl-5-(phosphooxymethyl)pyrimidine => 4-Amino-5-hydroxymethyl-2-methylpyrimidine diphosphate. ATP + 4-Amino-2-methyl-5-(phosphooxymethyl)pyrimidine <=> ADP + 4-Amino-5-hydroxymethyl-2-methylpyrimidine diphosphate (R04509, EC 2.7.4.7). Catalysed by hydroxymethylpyrimidine/phosphomethylpyrimidine kinase: thiD (A6F65_02508).
8. 4-Amino-5-hydroxymethyl-2-methylpyrimidine diphosphate + 2-(2-Carboxy-4-methylthiazol-5-yl)ethyl phosphate => Thiamin monophosphate. 4-Amino-5-hydroxymethyl-2-methylpyrimidine diphosphate + 2-(2-Carboxy-4-methylthiazol-5-yl)ethyl phosphate <=> Thiamin monophosphate + Diphosphate + CO2 (R10712, EC 2.5.1.3). Catalysed by thiamine-phosphate pyrophosphorylase: thiE (A6F65_01553).
9. Thiamin monophosphate => Thiamin diphosphate. ATP + Thiamin monophosphate <=> ADP + Thiamin diphosphate (R00617, EC 2.7.4.16). Catalysed by thiamine-monophosphate kinase: thiL (A6F65_01143).

Thiamine salvage pathway, HMP/HET => TMP (module M00899, partly present)
1. 5-(2-Hydroxyethyl)-4-methylthiazole => 4-Methyl-5-(2-phosphooxyethyl)thiazole. Reaction R04448. No gene is listed for this step.
2. New starting compound: 4-Amino-5-hydroxymethyl-2-methylpyrimidine => 4-Amino-2-methyl-5-(phosphooxymethyl)pyrimidine. ATP + 4-Amino-5-hydroxymethyl-2-methylpyrimidine <=> ADP + 4-Amino-2-methyl-5-(phosphooxymethyl)pyrimidine (R03471, EC 2.7.1.49). Catalysed by hydroxymethylpyrimidine/phosphomethylpyrimidine kinase: thiD.
3. 4-Amino-2-methyl-5-(phosphooxymethyl)pyrimidine => 4-Amino-5-hydroxymethyl-2-methylpyrimidine diphosphate. Reaction R04509 (thiD), as in step 7 of module M00127.
4. 4-Amino-5-hydroxymethyl-2-methylpyrimidine diphosphate + 4-Methyl-5-(2-phosphooxyethyl)thiazole => Thiamin monophosphate. 4-Amino-5-hydroxymethyl-2-methylpyrimidine diphosphate + 4-Methyl-5-(2-phosphooxyethyl)thiazole <=> Diphosphate + Thiamin monophosphate (R03223, EC 2.5.1.3). Catalysed by thiamine-phosphate pyrophosphorylase: thiE.

Further reactions
- Thiamin diphosphate => Thiamin triphosphate. Thiamin diphosphate + ADP <=> Thiamin triphosphate + AMP (R11319, EC 2.7.4.3). Catalysed by adenylate kinase: adk (A6F65_01330).
- D-Glyceraldehyde 3-phosphate + Pyruvate => 1-Deoxy-D-xylulose 5-phosphate. Pyruvate + D-Glyceraldehyde 3-phosphate <=> 1-Deoxy-D-xylulose 5-phosphate + CO2 (R05636, EC 2.2.1.7). Catalysed by 1-deoxy-D-xylulose-5-phosphate synthase: dxs (A6F65_00525).
- [Enzyme]-cysteine + L-Cysteine => [Enzyme]-S-sulfanylcysteine. [Enzyme]-cysteine + L-Cysteine <=> [Enzyme]-S-sulfanylcysteine + L-Alanine (R07460, EC 2.8.1.7). Catalysed by cysteine desulfurase: iscS_1 (A6F65_01186), iscS_2 (A6F65_01187).
